Nucleotide Salvage Pathway in Thalassobius gelatinovorus CECT 4357
Subsystem of EMBL GEMs Thalassobius gelatinovorus CECT 4357, a genome-scale metabolic model of Thalassobius gelatinovorus CECT 4357. It holds 97 reactions and 50 genes.
The model file names no subsystems; reactions are grouped by the subsystem or pathway that their identifiers have in BiGG, VMH, KEGG or MetaCyc, so a group may be only a fragment of its pathway.

- 2',3'-Cyclic UMP + H2O => 3'-UMP + H+ in the periplasm. 2',3'-cyclic-nucleotide phosphodiesterase (UMP) (periplasm) (EC 3.1.4.16), encoded by WP_058263014.1.
- 3'-UMP + H2O => Phosphate + Uridine in the periplasm. 3'-nucleotidase (UMP) (periplasm) (EC 3.1.3.6), encoded by WP_058263014.1.
- 2',3'-Cyclic CMP + H2O => 3'-cmp + H+ in the periplasm. 2',3'-cyclic-nucleotide phosphodiesterase (CMP) (periplasm) (EC 3.1.4.16), encoded by WP_058263014.1.
- 3'-cmp + H2O => Cytidine + Phosphate in the periplasm. 3'-nucleotidase (CMP) (periplasm) (EC 3.1.3.6), encoded by WP_058263014.1.
- 2',3'-Cyclic AMP + H2O => 3'-AMP + H+ in the periplasm. 2',3'-cyclic-nucleotide phosphodiesterase (AMP) (periplasm) (EC 3.1.4.16), encoded by WP_058263014.1.
- 3'-AMP + H2O => Adenosine + Phosphate in the periplasm. 3'-nucleotidase (AMP) (periplasm) (EC 3.1.3.6), encoded by WP_058263014.1.
- 2',3'-Cyclic GMP + H2O => 3'-GMP + H+ in the periplasm. 2',3'-cyclic-nucleotide phosphodiesterase (GMP) (periplasm) (EC 3.1.4.16), encoded by WP_058263014.1.
- 3'-GMP + H2O => Guanosine + Phosphate in the periplasm. 3'-nucleotidase (GMP) (periplasm) (EC 3.1.3.6), encoded by WP_058263014.1.
- AMP + ATP <=> 2 ADP in the cytosol. Adenylate kinase (EC 2.7.4.3), encoded by WP_058260917.1.
- AMP + GTP <=> ADP + GDP in the cytosol. Adentylate kinase (GTP) (EC 2.7.4.4), encoded by WP_058260917.1.
- ATP => CAMP + Diphosphate in the cytosol. Adenylate cyclase (EC 4.6.1.1), no gene assigned.
- CAMP + H2O => AMP + H+ in the cytosol. 3',5'-cyclic-nucleotide phosphodiesterase (EC 3.1.4.53), encoded by WP_074647224.1.
- AMP + H2O => Adenine + Alpha-D-Ribose 5-phosphate in the cytosol. AMP nucleosidase (EC 3.2.2.4), encoded by WP_058261461.1.
- Adenine + H+ + H2O => Hypoxanthine + Ammonium in the cytosol. Adenine deaminase (EC 3.5.4.2), encoded by WP_058262593.1.
- H2O + Hypoxanthine + NAD+ => H+ + NADH + Xanthine in the cytosol. Hypoxanthine dehydrogenase (EC 1.17.1.4), encoded by WP_058261046.1 or WP_058262615.1 or WP_058264254.1 or (WP_058263914.1 and WP_058263915.1).
- Phosphate + Xanthosine <=> Alpha-D-Ribose 1-phosphate + Xanthine in the cytosol. Purine-nucleoside phosphorylase (Xanthosine) (EC 2.4.2.1), encoded by WP_058262874.1.
- Adenosine + Phosphate <=> Adenine + Alpha-D-Ribose 1-phosphate in the cytosol. Purine-nucleoside phosphorylase (Adenosine) (EC 2.4.2.1), encoded by WP_058262874.1.
- Adenine + 5-Phospho-alpha-D-ribose 1-diphosphate => AMP + Diphosphate in the cytosol. Adenine phosphoribosyltransferase (EC 2.4.2.8), encoded by WP_058261892.1.
- Deoxyadenosine + Phosphate <=> 2-Deoxy-D-ribose 1-phosphate + Adenine in the cytosol. Purine-nucleoside phosphorylase (Deoxyadenosine) (EC 2.4.2.1), encoded by WP_058262874.1.
- Deoxyuridine + Phosphate <=> 2-Deoxy-D-ribose 1-phosphate + Uracil in the cytosol. Deoxyuridine phosphorylase (EC 2.4.2.4), encoded by WP_058261787.1 or WP_058262874.1.
- Deoxyguanosine + Phosphate <=> 2-Deoxy-D-ribose 1-phosphate + Guanine in the cytosol. Purine-nucleoside phosphorylase (Deoxyguanosine) (EC 2.4.2.4), encoded by WP_058262874.1.
- Deoxyinosine + Phosphate <=> 2-Deoxy-D-ribose 1-phosphate + Hypoxanthine in the cytosol. Purine-nucleoside phosphorylase (Deoxyinosine) (EC 2.4.2.4), encoded by WP_058262874.1.
- Phosphate + Thymidine <=> 2-Deoxy-D-ribose 1-phosphate + Thymine in the cytosol. Thymidine phosphorylase (EC 2.4.2.4), encoded by WP_058261787.1.
- Hypoxanthine + 5-Phospho-alpha-D-ribose 1-diphosphate => IMP + Diphosphate in the cytosol. Hypoxanthine phosphoribosyltransferase (Hypoxanthine) (EC 2.4.2.8), encoded by WP_058260978.1 or WP_058261036.1.
- Inosine + Phosphate <=> Hypoxanthine + Alpha-D-Ribose 1-phosphate in the cytosol. Purine-nucleoside phosphorylase (Inosine) (EC 2.4.2.15), encoded by WP_058262874.1.
- Guanosine + Phosphate <=> Guanine + Alpha-D-Ribose 1-phosphate in the cytosol. Purine-nucleoside phosphorylase (Guanosine) (EC 2.4.2.15), encoded by WP_058262874.1.
- Guanine + H+ + H2O => Ammonium + Xanthine in the cytosol. Guanine deaminase (EC 3.5.4.3), encoded by WP_058261855.1.
- H2O + NAD+ + Xanthine => H+ + NADH + Urate in the cytosol. Xanthine dehydrogenase (EC 1.17.1.4), encoded by WP_058261046.1 or WP_058262615.1 or WP_058263098.1 or WP_058264254.1 or (WP_058263914.1 and WP_058263915.1).
- 5-Phospho-alpha-D-ribose 1-diphosphate + Xanthine => Diphosphate + Xanthosine 5'-phosphate in the cytosol. Xanthine phosphoribosyltransferase (EC 2.4.2.8), encoded by WP_058261036.1.
- H2O + Xanthosine 5'-phosphate => Phosphate + Xanthosine in the cytosol. 5'-nucleotidase (XMP) (EC 3.1.3.5), encoded by WP_058263014.1.
- H2O + Xanthosine => D-Ribose + Xanthine in the cytosol. Xanthosine hydrolase (EC 3.2.2.1), encoded by WP_058261071.1.
- Guanine + 5-Phospho-alpha-D-ribose 1-diphosphate => GMP + Diphosphate in the cytosol. Guanine phosphoribosyltransferase (EC 2.4.2.8), encoded by WP_058260978.1 or WP_058261036.1.
- ATP + GMP <=> ADP + GDP in the cytosol. Guanylate kinase (GMP:ATP) (EC 2.7.4.8), encoded by WP_058261123.1.
- GMP + H2O => Guanosine + Phosphate in the cytosol. 5'-nucleotidase (GMP) (EC 3.1.3.5), encoded by WP_058263014.1.
- 5-Phospho-alpha-D-ribose 1-diphosphate + Uracil => Diphosphate + UMP in the cytosol. Uracil phosphoribosyltransferase (EC 2.4.2.9), encoded by WP_058261784.1.
- H2O + UMP => Phosphate + Uridine in the cytosol. 5'-nucleotidase (UMP) (EC 3.1.3.5), encoded by WP_058263014.1.
- ATP + UMP <=> ADP + UDP in the cytosol. UMP kinase (EC 2.7.4.4), encoded by WP_058264145.1 or WP_058264349.1.
- ATP + H+ + H2O => ITP + Ammonium in the cytosol. ATP amine hydrolysis (spontaneous) (EC 3.5.4.18), spontaneous (no gene).
- AMP + ITP <=> ADP + IDP in the cytosol. Adentylate kinase (ITP), encoded by WP_058260917.1.
- H2O + ITP => H+ + IDP + Phosphate in the cytosol. Nucleoside-triphosphatase (ITP) (EC 3.6.1.5), encoded by WP_058261662.1 or WP_082644134.1.
- H2O + ITP => H+ + IMP + Diphosphate in the cytosol. Nucleoside triphosphate pyrophosphorylase (itp) (EC 3.6.1.8), encoded by WP_058262326.1.
- Cytosine + H+ + H2O => Ammonium + Uracil in the cytosol. Cytosine deaminase (EC 3.5.4.1), encoded by WP_058261591.1 or WP_058261876.1.
- ATP + CMP <=> ADP + CDP in the cytosol. Cytidylate kinase (CMP) (EC 2.7.4.25), encoded by WP_058264145.1 or WP_058264349.1.
- ATP + CDP <=> ADP + CTP in the cytosol. Nucleoside-diphosphate kinase (ATP:CDP) (EC 2.7.4.6), encoded by WP_058264371.1.
- CTP + H2O => CDP + H+ + Phosphate in the cytosol. Nucleoside-triphosphatase (CTP) (EC 3.6.1.5), encoded by WP_058261662.1 or WP_082644134.1.
- CDP + Reduced thioredoxin => DCDP + H2O + Oxidized thioredoxin in the cytosol. Ribonucleoside-diphosphate reductase (CDP) (EC 1.17.4.1), encoded by WP_058261040.1 or WP_058262346.1 or WP_058263621.1 or WP_058263923.1.
- ATP + DCMP <=> ADP + DCDP in the cytosol. Cytidylate kinase (dCMP) (EC 2.7.4.25), encoded by WP_058264145.1 or WP_058264349.1.
- ATP + DCDP <=> ADP + DCTP in the cytosol. Nucleoside-diphosphate kinase (ATP:dCDP) (EC 2.7.4.6), encoded by WP_058264371.1.
- DCTP + H2O => DCMP + H+ + Diphosphate in the cytosol. Nucleoside triphosphate pyrophosphorylase (dctp) (EC 3.6.1.65), encoded by WP_058261073.1 or WP_058262290.1.
- DCMP + H2O => Deoxycytidine + Phosphate in the cytosol. 5'-nucleotidase (dCMP) (EC 3.1.3.89), encoded by WP_058263014.1.
- Deoxycytidine + H+ + H2O => Deoxyuridine + Ammonium in the cytosol. Deoxycytidine deaminase (EC 3.5.4.5), encoded by WP_058261788.1.
- ATP + Deoxyuridine => ADP + DUMP + H+ in the cytosol. Deoxyuridine kinase (ATP:Deoxyuridine) (EC 2.7.1.21), encoded by WP_058263993.1.
- DUMP + H2O => Deoxyuridine + Phosphate in the cytosol. 5'-nucleotidase (dUMP) (EC 3.1.3.89), encoded by WP_058263014.1.
- ATP + DUMP <=> ADP + DUDP in the cytosol. Uridylate kinase (dUMP) (EC 2.7.4.9), encoded by WP_058264349.1.
- ATP + DUDP <=> ADP + DUTP in the cytosol. Nucleoside-diphosphate kinase (ATP:dUDP) (EC 2.7.4.6), encoded by WP_058264371.1.
- DUTP + H2O => DUMP + H+ + Diphosphate in the cytosol. DUTP diphosphatase (EC 3.6.1.23), encoded by WP_058262921.1.
- CTP + H2O => CMP + H+ + Diphosphate in the cytosol. Nucleoside triphosphate pyrophosphorylase (ctp) (EC 3.6.1.8), encoded by WP_058261073.1 or WP_058262290.1.
- CTP + Reduced thioredoxin => DCTP + H2O + Oxidized thioredoxin in the cytosol. Ribonucleoside triphosphate reductase  CTP (EC 1.17.4.2), encoded by WP_058261142.1.
- 2 GTP => 2 Diphosphate + Cyclic diguanosine monophosphate in the cytosol. Diguanylate cyclase, encoded by WP_058260988.1 or WP_058262743.1 or WP_058262747.1 or WP_058263180.1 or WP_058263204.1 or WP_082644165.1.
- GTP + H+ + H2O => Ammonium + XTP in the cytosol. GTP amine hydrolysis (spontaneous), spontaneous (no gene).
- H2O + XTP => H+ + Diphosphate + Xanthosine 5'-phosphate in the cytosol. Nucleoside triphosphate pyrophosphorylase (xtp) (EC 3.6.1.66), encoded by WP_058262326.1.
- H2O + 5-Phosphoguanylyl(3->5)guanosine => 2 GMP + H+ in the cytosol. Linear diguanylate phosphodiesterase, no gene assigned.
- ATP + GDP <=> ADP + GTP in the cytosol. Nucleoside-diphosphate kinase (ATP:GDP) (EC 2.7.4.6), encoded by WP_058264371.1.
- ATP + UDP <=> ADP + UTP in the cytosol. Nucleoside-diphosphate kinase (ATP:UDP) (EC 2.7.4.6), encoded by WP_058264371.1.
- H2O + UTP => H+ + Diphosphate + UMP in the cytosol. Nucleoside triphosphate pyrophosphorylase (utp) (EC 3.6.1.8), encoded by WP_058261073.1.
- Reduced thioredoxin + UTP => DUTP + H2O + Oxidized thioredoxin in the cytosol. Ribonucleoside triphosphate reductase  UTP (EC 1.17.4.2), encoded by WP_058261142.1.
- UTP + Flavodoxin (reduced) - obsolete => DUTP + H2O + Flavodoxin (oxidized) - obsolete in the cytosol. Ribonucleoside-triphosphate reductase (UTP) (flavodoxin), no gene assigned.
- ATP + H+ + Nicotinate D-ribonucleotide <=> Deamino-NAD+ + Diphosphate in the cytosol. Nicotinate-nucleotide adenylyltransferase (EC 2.7.7.18), encoded by WP_058263630.1.
- CMP + H2O => Cytidine + Phosphate in the cytosol. 5'-nucleotidase (CMP) (EC 3.1.3.91), encoded by WP_058263014.1.
- Cytidine + H+ + H2O => Ammonium + Uridine in the cytosol. Cytidine deaminase (EC 3.5.4.5), encoded by WP_058261788.1.
- AMP + H2O => Adenosine + Phosphate in the cytosol. 5'-nucleotidase (AMP) (EC 3.1.3.5), encoded by WP_058263014.1.
- Adenosine + H+ + H2O => Inosine + Ammonium in the cytosol. Adenosine deaminase (EC 3.5.4.4), encoded by WP_058261785.1.
- H2O + Inosine => Hypoxanthine + D-Ribose in the cytosol. Inosine hydrolase (EC 3.2.2.8), encoded by WP_058261071.1.
- Adenosine + ATP => ADP + AMP + H+ in the cytosol. Adenosine kinase (EC 2.7.1.74), encoded by WP_058260917.1.
- GTP + H2O => GDP + H+ + Phosphate in the cytosol. Nucleoside-triphosphatase (GTP) (EC 3.6.5.6), encoded by WP_058261662.1 or WP_082644134.1.
- GTP + H2O => GMP + H+ + Diphosphate in the cytosol. Nucleoside triphosphate pyrophosphorylase (gtp) (EC 3.6.1.8), encoded by WP_058261073.1 or WP_058262290.1 or WP_058262445.1.
- ATP + H2O => AMP + H+ + Diphosphate in the cytosol. Nucleoside triphosphate pyrophosphorylase (atp) (EC 3.6.1.8), encoded by WP_058261073.1.
- ADP + Reduced thioredoxin => DADP + H2O + Oxidized thioredoxin in the cytosol. Ribonucleoside-diphosphate reductase (ADP) (EC 1.17.4.1), encoded by WP_058261040.1 or WP_058262346.1 or WP_058263621.1 or WP_058263923.1.
- ATP + DAMP <=> ADP + DADP in the cytosol. Deoxyadenylate kinase (EC 2.7.4.3), encoded by WP_058260917.1 or WP_058262308.1.
- ATP + DADP <=> ADP + DATP in the cytosol. Nucleoside-diphosphate kinase (ATP:dADP) (EC 2.7.4.6), encoded by WP_058264371.1.
- DATP + H2O => DAMP + H+ + Diphosphate in the cytosol. Nucleoside triphosphate pyrophosphorylase (datp) (EC 3.6.1.19), encoded by WP_058261073.1.
- DAMP + H2O => Deoxyadenosine + Phosphate in the cytosol. 5'-nucleotidase (dAMP) (EC 3.1.3.89), encoded by WP_058263014.1.
- Deoxyadenosine + H+ + H2O => Deoxyinosine + Ammonium in the cytosol. Deoxyadenosine deaminase (EC 3.5.4.4), encoded by WP_058261785.1.
- GDP + Reduced thioredoxin => DGDP + H2O + Oxidized thioredoxin in the cytosol. Ribonucleoside-diphosphate reductase (GDP) (EC 1.17.4.1), encoded by WP_058261040.1 or WP_058262346.1 or WP_058263621.1 or WP_058263923.1.
- ATP + DGMP <=> ADP + DGDP in the cytosol. Deoxyguanylate kinase (dGMP:ATP) (EC 2.7.4.8), encoded by WP_058261123.1.
- ATP + DGDP <=> ADP + DGTP in the cytosol. Nucleoside-diphosphate kinase (ATP:dGDP) (EC 2.7.4.6), encoded by WP_058264371.1.
- DGTP + H2O => DGMP + H+ + Diphosphate in the cytosol. Nucleoside triphosphate pyrophosphorylase (dgtp) (EC 3.6.1.19), encoded by WP_058261073.1 or WP_058262290.1 or WP_058262445.1.
- DGMP + H2O => Deoxyguanosine + Phosphate in the cytosol. 5'-nucleotidase (dGMP) (EC 3.1.3.89), encoded by WP_058263014.1.
- DGTP + H2O => Deoxyguanosine + Inorganic triphosphate in the cytosol. Nucleoside triphosphate tripolyhydrolase (EC 3.1.5.1), encoded by WP_058263246.1.
- Reduced thioredoxin + UDP => DUDP + H2O + Oxidized thioredoxin in the cytosol. Ribonucleoside-diphosphate reductase (UDP) (EC 1.17.4.1), encoded by WP_058261040.1 or WP_058262346.1 or WP_058263621.1 or WP_058263923.1.
- ATP + Reduced thioredoxin => DATP + H2O + Oxidized thioredoxin in the cytosol. Ribonucleoside triphosphate reductase  ATP (EC 1.17.4.2), encoded by WP_058261142.1.
- GTP + Reduced thioredoxin => DGTP + H2O + Oxidized thioredoxin in the cytosol. Ribonucleoside triphosphate reductase  GTP (EC 1.17.4.2), encoded by WP_058261142.1.
- ATP + DTMP <=> ADP + DTDP in the cytosol. DTMP kinase (EC 2.7.4.9), encoded by WP_058264221.1.
- ATP + DTDP <=> ADP + DTTP in the cytosol. Nucleoside-diphosphate kinase (ATP:dTDP) (EC 2.7.4.6), encoded by WP_058264371.1.
- DTTP + H2O => DTMP + H+ + Diphosphate in the cytosol. Nucleoside triphosphate pyrophosphorylase (dttp) (EC 3.6.1.19), encoded by WP_058261073.1.
- DTMP + H2O => Phosphate + Thymidine in the cytosol. 5'-nucleotidase (dTMP) (EC 3.1.3.89), encoded by WP_058263014.1.
- ATP + Thymidine => ADP + DTMP + H+ in the cytosol. Thymidine kinase (ATP:thymidine) (EC 2.7.1.21), encoded by WP_058263993.1.